LPS lipid A biosynthesis in Methylobacterium soli

Class: Bacterial outer membrane biogenesis. Proteins placed by automatic annotation (unreviewed entries).

Member: glucosamine-1-phosphate N-acetyltransferase (EC 2.3.1.157); UDP-N-acetylglucosamine diphosphorylase (EC 2.7.7.23). Genes: glmU (F6X53_23965, A0A6L3SRV3)
  alpha-D-glucosamine 1-phosphate + acetyl-CoA = N-acetyl-alpha-D-glucosamine 1-phosphate + CoA + H(+) [RHEA:13725]
  N-acetyl-alpha-D-glucosamine 1-phosphate + UTP + H(+) = UDP-N-acetyl-alpha-D-glucosamine + diphosphate [RHEA:13509]
Member: UDP-3-O-(3-hydroxymyristoyl)glucosamine N-acyltransferase (EC 2.3.1.191). Genes: lpxD (F6X53_01510, A0A6L3T4S1)
  a UDP-3-O-[(3R)-3-hydroxyacyl]-alpha-D-glucosamine + a (3R)-hydroxyacyl-[ACP] = a UDP-2-N,3-O-bis[(3R)-3-hydroxyacyl]-alpha-D-glucosamine + holo-[ACP] + H(+) [RHEA:53836]
